Sme2.5_03951.1_g00001.1 targets (part 1 of 2)
Solanum melongena, PlantRegMap

Method: promoter scan with the factor's binding motif, no further support

Genes with the motif in their promoter (1571):
Sme2.5_00001.1_g00021.1, Sme2.5_00002.1_g00028.1, Sme2.5_00003.1_g00005.1, Sme2.5_00003.1_g00040.1, Sme2.5_00003.1_g00058.1, Sme2.5_00005.1_g00028.1, Sme2.5_00006.1_g00003.1, Sme2.5_00006.1_g00014.1, Sme2.5_00006.1_g00031.1, Sme2.5_00006.1_g00032.1, Sme2.5_00007.1_g00017.1, Sme2.5_00007.1_g00024.1, Sme2.5_00008.1_g00029.1, Sme2.5_00010.1_g00030.1, Sme2.5_00010.1_g00031.1, Sme2.5_00010.1_g00034.1, Sme2.5_00011.1_g00040.1, Sme2.5_00016.1_g00021.1, Sme2.5_00016.1_g00022.1, Sme2.5_00018.1_g00033.1, Sme2.5_00020.1_g00003.1, Sme2.5_00021.1_g00023.1, Sme2.5_00022.1_g00011.1, Sme2.5_00023.1_g00005.1, Sme2.5_00024.1_g00010.1,
Sme2.5_00025.1_g00010.1, Sme2.5_00026.1_g00004.1, Sme2.5_00026.1_g00014.1, Sme2.5_00026.1_g00020.1, Sme2.5_00026.1_g00026.1, Sme2.5_00027.1_g00014.1, Sme2.5_00027.1_g00015.1, Sme2.5_00027.1_g00020.1, Sme2.5_00027.1_g00025.1, Sme2.5_00028.1_g00006.1, Sme2.5_00029.1_g00002.1, Sme2.5_00029.1_g00020.1, Sme2.5_00029.1_g00026.1, Sme2.5_00029.1_g00037.1, Sme2.5_00030.1_g00015.1, Sme2.5_00032.1_g00007.1, Sme2.5_00036.1_g00028.1, Sme2.5_00037.1_g00022.1, Sme2.5_00038.1_g00004.1, Sme2.5_00039.1_g00025.1, Sme2.5_00041.1_g00029.1, Sme2.5_00041.1_g00030.1, Sme2.5_00043.1_g00004.1, Sme2.5_00049.1_g00008.1, Sme2.5_00049.1_g00013.1,
Sme2.5_00054.1_g00022.1, Sme2.5_00054.1_g00023.1, Sme2.5_00057.1_g00005.1, Sme2.5_00057.1_g00013.1, Sme2.5_00057.1_g00025.1, Sme2.5_00057.1_g00033.1, Sme2.5_00058.1_g00016.1, Sme2.5_00058.1_g00025.1, Sme2.5_00059.1_g00016.1, Sme2.5_00060.1_g00016.1, Sme2.5_00068.1_g00016.1, Sme2.5_00068.1_g00018.1, Sme2.5_00068.1_g00033.1, Sme2.5_00069.1_g00024.1, Sme2.5_00071.1_g00015.1, Sme2.5_00077.1_g00025.1, Sme2.5_00081.1_g00007.1, Sme2.5_00082.1_g00022.1, Sme2.5_00082.1_g00023.1, Sme2.5_00085.1_g00002.1, Sme2.5_00085.1_g00004.1, Sme2.5_00085.1_g00005.1, Sme2.5_00085.1_g00036.1, Sme2.5_00085.1_g00041.1, Sme2.5_00089.1_g00028.1,
Sme2.5_00096.1_g00002.1, Sme2.5_00098.1_g00016.1, Sme2.5_00098.1_g00022.1, Sme2.5_00099.1_g00008.1, Sme2.5_00100.1_g00016.1, Sme2.5_00103.1_g00030.1, Sme2.5_00104.1_g00001.1, Sme2.5_00104.1_g00007.1, Sme2.5_00106.1_g00009.1, Sme2.5_00109.1_g00019.1, Sme2.5_00110.1_g00006.1, Sme2.5_00112.1_g00002.1, Sme2.5_00112.1_g00021.1, Sme2.5_00112.1_g00027.1, Sme2.5_00113.1_g00006.1, Sme2.5_00114.1_g00024.1, Sme2.5_00114.1_g00025.1, Sme2.5_00115.1_g00004.1, Sme2.5_00115.1_g00006.1, Sme2.5_00115.1_g00023.1, Sme2.5_00120.1_g00003.1, Sme2.5_00121.1_g00006.1, Sme2.5_00123.1_g00004.1, Sme2.5_00123.1_g00005.1, Sme2.5_00123.1_g00013.1,
Sme2.5_00125.1_g00018.1, Sme2.5_00127.1_g00015.1, Sme2.5_00134.1_g00008.1, Sme2.5_00135.1_g00010.1, Sme2.5_00142.1_g00007.1, Sme2.5_00146.1_g00005.1, Sme2.5_00147.1_g00013.1, Sme2.5_00149.1_g00013.1, Sme2.5_00157.1_g00001.1, Sme2.5_00157.1_g00002.1, Sme2.5_00157.1_g00016.1, Sme2.5_00162.1_g00005.1, Sme2.5_00162.1_g00008.1, Sme2.5_00168.1_g00002.1, Sme2.5_00168.1_g00011.1, Sme2.5_00171.1_g00011.1, Sme2.5_00172.1_g00011.1, Sme2.5_00172.1_g00029.1, Sme2.5_00173.1_g00018.1, Sme2.5_00173.1_g00019.1, Sme2.5_00173.1_g00020.1, Sme2.5_00175.1_g00016.1, Sme2.5_00175.1_g00018.1, Sme2.5_00180.1_g00001.1, Sme2.5_00182.1_g00019.1,
Sme2.5_00183.1_g00009.1, Sme2.5_00188.1_g00009.1, Sme2.5_00188.1_g00025.1, Sme2.5_00188.1_g00026.1, Sme2.5_00190.1_g00009.1, Sme2.5_00190.1_g00015.1, Sme2.5_00191.1_g00013.1, Sme2.5_00192.1_g00018.1, Sme2.5_00195.1_g00007.1, Sme2.5_00215.1_g00001.1, Sme2.5_00215.1_g00004.1, Sme2.5_00225.1_g00017.1, Sme2.5_00229.1_g00010.1, Sme2.5_00235.1_g00006.1, Sme2.5_00235.1_g00007.1, Sme2.5_00235.1_g00008.1, Sme2.5_00236.1_g00003.1, Sme2.5_00236.1_g00006.1, Sme2.5_00237.1_g00007.1, Sme2.5_00237.1_g00012.1, Sme2.5_00239.1_g00005.1, Sme2.5_00239.1_g00010.1, Sme2.5_00243.1_g00009.1, Sme2.5_00250.1_g00006.1, Sme2.5_00250.1_g00017.1,
Sme2.5_00255.1_g00015.1, Sme2.5_00259.1_g00009.1, Sme2.5_00264.1_g00011.1, Sme2.5_00264.1_g00021.1, Sme2.5_00271.1_g00014.1, Sme2.5_00275.1_g00004.1, Sme2.5_00277.1_g00010.1, Sme2.5_00280.1_g00001.1, Sme2.5_00281.1_g00004.1, Sme2.5_00282.1_g00009.1, Sme2.5_00287.1_g00009.1, Sme2.5_00287.1_g00010.1, Sme2.5_00291.1_g00017.1, Sme2.5_00295.1_g00004.1, Sme2.5_00296.1_g00002.1, Sme2.5_00296.1_g00003.1, Sme2.5_00296.1_g00004.1, Sme2.5_00297.1_g00001.1, Sme2.5_00299.1_g00004.1, Sme2.5_00299.1_g00005.1, Sme2.5_00299.1_g00006.1, Sme2.5_00299.1_g00016.1, Sme2.5_00310.1_g00004.1, Sme2.5_00310.1_g00008.1, Sme2.5_00317.1_g00013.1,
Sme2.5_00319.1_g00004.1, Sme2.5_00321.1_g00019.1, Sme2.5_00323.1_g00001.1, Sme2.5_00325.1_g00006.1, Sme2.5_00325.1_g00012.1, Sme2.5_00328.1_g00003.1, Sme2.5_00330.1_g00015.1, Sme2.5_00351.1_g00004.1, Sme2.5_00352.1_g00014.1, Sme2.5_00374.1_g00013.1, Sme2.5_00388.1_g00015.1, Sme2.5_00388.1_g00016.1, Sme2.5_00388.1_g00017.1, Sme2.5_00395.1_g00019.1, Sme2.5_00401.1_g00019.1, Sme2.5_00404.1_g00014.1, Sme2.5_00407.1_g00016.1, Sme2.5_00410.1_g00004.1, Sme2.5_00411.1_g00006.1, Sme2.5_00417.1_g00013.1, Sme2.5_00420.1_g00021.1, Sme2.5_00423.1_g00012.1, Sme2.5_00426.1_g00011.1, Sme2.5_00433.1_g00010.1, Sme2.5_00435.1_g00010.1,
Sme2.5_00436.1_g00010.1, Sme2.5_00439.1_g00008.1, Sme2.5_00439.1_g00009.1, Sme2.5_00441.1_g00016.1, Sme2.5_00444.1_g00008.1, Sme2.5_00446.1_g00025.1, Sme2.5_00450.1_g00016.1, Sme2.5_00457.1_g00009.1, Sme2.5_00466.1_g00014.1, Sme2.5_00468.1_g00027.1, Sme2.5_00469.1_g00018.1, Sme2.5_00484.1_g00007.1, Sme2.5_00486.1_g00002.1, Sme2.5_00488.1_g00027.1, Sme2.5_00492.1_g00009.1, Sme2.5_00496.1_g00002.1, Sme2.5_00496.1_g00010.1, Sme2.5_00497.1_g00005.1, Sme2.5_00499.1_g00004.1, Sme2.5_00499.1_g00021.1, Sme2.5_00499.1_g00022.1, Sme2.5_00501.1_g00008.1, Sme2.5_00502.1_g00010.1, Sme2.5_00503.1_g00012.1, Sme2.5_00504.1_g00001.1,
Sme2.5_00504.1_g00002.1, Sme2.5_00511.1_g00009.1, Sme2.5_00511.1_g00010.1, Sme2.5_00515.1_g00003.1, Sme2.5_00517.1_g00015.1, Sme2.5_00528.1_g00019.1, Sme2.5_00528.1_g00020.1, Sme2.5_00531.1_g00017.1, Sme2.5_00533.1_g00006.1, Sme2.5_00534.1_g00015.1, Sme2.5_00541.1_g00009.1, Sme2.5_00543.1_g00007.1, Sme2.5_00543.1_g00011.1, Sme2.5_00547.1_g00014.1, Sme2.5_00549.1_g00010.1, Sme2.5_00559.1_g00002.1, Sme2.5_00562.1_g00008.1, Sme2.5_00577.1_g00012.1, Sme2.5_00580.1_g00003.1, Sme2.5_00581.1_g00004.1, Sme2.5_00581.1_g00006.1, Sme2.5_00582.1_g00002.1, Sme2.5_00588.1_g00004.1, Sme2.5_00588.1_g00006.1, Sme2.5_00589.1_g00004.1,
Sme2.5_00589.1_g00012.1, Sme2.5_00598.1_g00005.1, Sme2.5_00604.1_g00011.1, Sme2.5_00605.1_g00002.1, Sme2.5_00620.1_g00005.1, Sme2.5_00621.1_g00010.1, Sme2.5_00624.1_g00007.1, Sme2.5_00625.1_g00002.1, Sme2.5_00631.1_g00003.1, Sme2.5_00632.1_g00006.1, Sme2.5_00637.1_g00007.1, Sme2.5_00645.1_g00005.1, Sme2.5_00653.1_g00013.1, Sme2.5_00653.1_g00019.1, Sme2.5_00658.1_g00006.1, Sme2.5_00673.1_g00012.1, Sme2.5_00673.1_g00013.1, Sme2.5_00675.1_g00005.1, Sme2.5_00687.1_g00011.1, Sme2.5_00690.1_g00003.1, Sme2.5_00697.1_g00003.1, Sme2.5_00698.1_g00002.1, Sme2.5_00703.1_g00008.1, Sme2.5_00704.1_g00008.1, Sme2.5_00707.1_g00002.1,
Sme2.5_00712.1_g00010.1, Sme2.5_00713.1_g00001.1, Sme2.5_00714.1_g00012.1, Sme2.5_00720.1_g00003.1, Sme2.5_00729.1_g00009.1, Sme2.5_00735.1_g00016.1, Sme2.5_00748.1_g00010.1, Sme2.5_00748.1_g00015.1, Sme2.5_00753.1_g00011.1, Sme2.5_00754.1_g00012.1, Sme2.5_00761.1_g00013.1, Sme2.5_00765.1_g00006.1, Sme2.5_00776.1_g00005.1, Sme2.5_00776.1_g00008.1, Sme2.5_00779.1_g00003.1, Sme2.5_00779.1_g00013.1, Sme2.5_00785.1_g00005.1, Sme2.5_00788.1_g00001.1, Sme2.5_00788.1_g00002.1, Sme2.5_00789.1_g00021.1, Sme2.5_00791.1_g00003.1, Sme2.5_00792.1_g00006.1, Sme2.5_00804.1_g00016.1, Sme2.5_00810.1_g00029.1, Sme2.5_00813.1_g00006.1,
Sme2.5_00819.1_g00005.1, Sme2.5_00834.1_g00006.1, Sme2.5_00834.1_g00010.1, Sme2.5_00835.1_g00007.1, Sme2.5_00842.1_g00001.1, Sme2.5_00842.1_g00002.1, Sme2.5_00843.1_g00004.1, Sme2.5_00846.1_g00008.1, Sme2.5_00852.1_g00004.1, Sme2.5_00857.1_g00014.1, Sme2.5_00862.1_g00011.1, Sme2.5_00863.1_g00006.1, Sme2.5_00893.1_g00012.1, Sme2.5_00903.1_g00002.1, Sme2.5_00917.1_g00005.1, Sme2.5_00922.1_g00002.1, Sme2.5_00925.1_g00001.1, Sme2.5_00929.1_g00002.1, Sme2.5_00930.1_g00002.1, Sme2.5_00934.1_g00003.1, Sme2.5_00935.1_g00009.1, Sme2.5_00943.1_g00005.1, Sme2.5_00950.1_g00012.1, Sme2.5_00955.1_g00012.1, Sme2.5_00960.1_g00012.1,
Sme2.5_00961.1_g00002.1, Sme2.5_00968.1_g00001.1, Sme2.5_00968.1_g00010.1, Sme2.5_00972.1_g00007.1, Sme2.5_00976.1_g00006.1, Sme2.5_00977.1_g00009.1, Sme2.5_00984.1_g00007.1, Sme2.5_00984.1_g00008.1, Sme2.5_00984.1_g00009.1, Sme2.5_00984.1_g00010.1, Sme2.5_00984.1_g00011.1, Sme2.5_00989.1_g00013.1, Sme2.5_00996.1_g00006.1, Sme2.5_00999.1_g00002.1, Sme2.5_00999.1_g00013.1, Sme2.5_01007.1_g00010.1, Sme2.5_01009.1_g00002.1, Sme2.5_01011.1_g00004.1, Sme2.5_01023.1_g00005.1, Sme2.5_01023.1_g00006.1, Sme2.5_01023.1_g00007.1, Sme2.5_01023.1_g00011.1, Sme2.5_01024.1_g00001.1, Sme2.5_01024.1_g00002.1, Sme2.5_01024.1_g00005.1,
Sme2.5_01036.1_g00007.1, Sme2.5_01040.1_g00009.1, Sme2.5_01040.1_g00010.1, Sme2.5_01047.1_g00013.1, Sme2.5_01054.1_g00005.1, Sme2.5_01054.1_g00007.1, Sme2.5_01055.1_g00003.1, Sme2.5_01056.1_g00002.1, Sme2.5_01056.1_g00003.1, Sme2.5_01056.1_g00009.1, Sme2.5_01058.1_g00012.1, Sme2.5_01059.1_g00012.1, Sme2.5_01071.1_g00011.1, Sme2.5_01077.1_g00005.1, Sme2.5_01081.1_g00004.1, Sme2.5_01087.1_g00010.1, Sme2.5_01098.1_g00009.1, Sme2.5_01099.1_g00013.1, Sme2.5_01103.1_g00003.1, Sme2.5_01103.1_g00007.1, Sme2.5_01117.1_g00003.1, Sme2.5_01129.1_g00003.1, Sme2.5_01130.1_g00011.1, Sme2.5_01130.1_g00013.1, Sme2.5_01135.1_g00001.1,
Sme2.5_01140.1_g00001.1, Sme2.5_01143.1_g00008.1, Sme2.5_01156.1_g00012.1, Sme2.5_01160.1_g00005.1, Sme2.5_01162.1_g00003.1, Sme2.5_01162.1_g00006.1, Sme2.5_01163.1_g00012.1, Sme2.5_01164.1_g00005.1, Sme2.5_01170.1_g00013.1, Sme2.5_01175.1_g00010.1, Sme2.5_01175.1_g00012.1, Sme2.5_01192.1_g00005.1, Sme2.5_01197.1_g00005.1, Sme2.5_01198.1_g00006.1, Sme2.5_01216.1_g00007.1, Sme2.5_01216.1_g00020.1, Sme2.5_01218.1_g00004.1, Sme2.5_01222.1_g00008.1, Sme2.5_01227.1_g00002.1, Sme2.5_01232.1_g00006.1, Sme2.5_01232.1_g00025.1, Sme2.5_01233.1_g00002.1, Sme2.5_01233.1_g00013.1, Sme2.5_01238.1_g00002.1, Sme2.5_01242.1_g00014.1,
Sme2.5_01248.1_g00011.1, Sme2.5_01249.1_g00003.1, Sme2.5_01254.1_g00004.1, Sme2.5_01265.1_g00008.1, Sme2.5_01269.1_g00001.1, Sme2.5_01270.1_g00004.1, Sme2.5_01271.1_g00010.1, Sme2.5_01282.1_g00007.1, Sme2.5_01283.1_g00004.1, Sme2.5_01284.1_g00008.1, Sme2.5_01284.1_g00012.1, Sme2.5_01288.1_g00007.1, Sme2.5_01294.1_g00001.1, Sme2.5_01301.1_g00002.1, Sme2.5_01321.1_g00002.1, Sme2.5_01326.1_g00004.1, Sme2.5_01328.1_g00007.1, Sme2.5_01329.1_g00003.1, Sme2.5_01334.1_g00008.1, Sme2.5_01338.1_g00007.1, Sme2.5_01339.1_g00006.1, Sme2.5_01343.1_g00008.1, Sme2.5_01345.1_g00001.1, Sme2.5_01363.1_g00005.1, Sme2.5_01365.1_g00003.1,
Sme2.5_01369.1_g00009.1, Sme2.5_01370.1_g00001.1, Sme2.5_01370.1_g00002.1, Sme2.5_01376.1_g00005.1, Sme2.5_01379.1_g00015.1, Sme2.5_01380.1_g00001.1, Sme2.5_01380.1_g00004.1, Sme2.5_01402.1_g00001.1, Sme2.5_01403.1_g00002.1, Sme2.5_01404.1_g00007.1, Sme2.5_01412.1_g00006.1, Sme2.5_01412.1_g00015.1, Sme2.5_01415.1_g00004.1, Sme2.5_01425.1_g00004.1, Sme2.5_01433.1_g00001.1, Sme2.5_01433.1_g00002.1, Sme2.5_01433.1_g00003.1, Sme2.5_01445.1_g00018.1, Sme2.5_01445.1_g00019.1, Sme2.5_01455.1_g00013.1, Sme2.5_01463.1_g00023.1, Sme2.5_01465.1_g00003.1, Sme2.5_01490.1_g00008.1, Sme2.5_01491.1_g00004.1, Sme2.5_01494.1_g00008.1,
Sme2.5_01499.1_g00003.1, Sme2.5_01505.1_g00008.1, Sme2.5_01509.1_g00005.1, Sme2.5_01514.1_g00003.1, Sme2.5_01524.1_g00006.1, Sme2.5_01525.1_g00005.1, Sme2.5_01539.1_g00003.1, Sme2.5_01544.1_g00001.1, Sme2.5_01550.1_g00006.1, Sme2.5_01564.1_g00010.1, Sme2.5_01571.1_g00003.1, Sme2.5_01575.1_g00016.1, Sme2.5_01584.1_g00009.1, Sme2.5_01586.1_g00005.1, Sme2.5_01588.1_g00008.1, Sme2.5_01588.1_g00009.1, Sme2.5_01592.1_g00005.1, Sme2.5_01596.1_g00006.1, Sme2.5_01597.1_g00010.1, Sme2.5_01603.1_g00008.1, Sme2.5_01604.1_g00007.1, Sme2.5_01606.1_g00004.1, Sme2.5_01607.1_g00007.1, Sme2.5_01613.1_g00005.1, Sme2.5_01615.1_g00002.1,
Sme2.5_01627.1_g00005.1, Sme2.5_01628.1_g00013.1, Sme2.5_01634.1_g00001.1, Sme2.5_01646.1_g00001.1, Sme2.5_01648.1_g00004.1, Sme2.5_01654.1_g00004.1, Sme2.5_01661.1_g00009.1, Sme2.5_01666.1_g00001.1, Sme2.5_01670.1_g00009.1, Sme2.5_01675.1_g00003.1, Sme2.5_01684.1_g00010.1, Sme2.5_01688.1_g00006.1, Sme2.5_01689.1_g00006.1, Sme2.5_01701.1_g00006.1, Sme2.5_01702.1_g00004.1, Sme2.5_01712.1_g00007.1, Sme2.5_01725.1_g00010.1, Sme2.5_01741.1_g00010.1, Sme2.5_01757.1_g00004.1, Sme2.5_01766.1_g00005.1, Sme2.5_01775.1_g00008.1, Sme2.5_01788.1_g00005.1, Sme2.5_01798.1_g00013.1, Sme2.5_01798.1_g00014.1, Sme2.5_01804.1_g00001.1,
Sme2.5_01806.1_g00008.1, Sme2.5_01808.1_g00002.1, Sme2.5_01808.1_g00006.1, Sme2.5_01815.1_g00004.1, Sme2.5_01825.1_g00003.1, Sme2.5_01829.1_g00005.1, Sme2.5_01835.1_g00009.1, Sme2.5_01839.1_g00002.1, Sme2.5_01844.1_g00002.1, Sme2.5_01850.1_g00001.1, Sme2.5_01853.1_g00001.1, Sme2.5_01862.1_g00007.1, Sme2.5_01868.1_g00008.1, Sme2.5_01872.1_g00004.1, Sme2.5_01874.1_g00001.1, Sme2.5_01884.1_g00002.1, Sme2.5_01892.1_g00006.1, Sme2.5_01892.1_g00007.1, Sme2.5_01893.1_g00001.1, Sme2.5_01894.1_g00007.1, Sme2.5_01898.1_g00005.1, Sme2.5_01898.1_g00009.1, Sme2.5_01908.1_g00016.1, Sme2.5_01916.1_g00003.1, Sme2.5_01916.1_g00004.1,
Sme2.5_01917.1_g00004.1, Sme2.5_01918.1_g00003.1, Sme2.5_01928.1_g00015.1, Sme2.5_01928.1_g00017.1, Sme2.5_01943.1_g00011.1, Sme2.5_01950.1_g00012.1, Sme2.5_01956.1_g00006.1, Sme2.5_01971.1_g00005.1, Sme2.5_01979.1_g00006.1, Sme2.5_01980.1_g00010.1, Sme2.5_01982.1_g00002.1, Sme2.5_01984.1_g00011.1, Sme2.5_02006.1_g00007.1, Sme2.5_02006.1_g00011.1, Sme2.5_02012.1_g00002.1, Sme2.5_02013.1_g00004.1, Sme2.5_02030.1_g00007.1, Sme2.5_02033.1_g00004.1, Sme2.5_02049.1_g00003.1, Sme2.5_02054.1_g00005.1, Sme2.5_02057.1_g00004.1, Sme2.5_02060.1_g00004.1, Sme2.5_02064.1_g00001.1, Sme2.5_02073.1_g00003.1, Sme2.5_02078.1_g00006.1,
Sme2.5_02079.1_g00009.1, Sme2.5_02079.1_g00010.1, Sme2.5_02081.1_g00013.1, Sme2.5_02090.1_g00011.1, Sme2.5_02096.1_g00004.1, Sme2.5_02096.1_g00008.1, Sme2.5_02106.1_g00010.1, Sme2.5_02115.1_g00009.1, Sme2.5_02117.1_g00004.1, Sme2.5_02118.1_g00007.1, Sme2.5_02119.1_g00001.1, Sme2.5_02119.1_g00002.1, Sme2.5_02119.1_g00003.1, Sme2.5_02119.1_g00008.1, Sme2.5_02120.1_g00001.1, Sme2.5_02122.1_g00011.1, Sme2.5_02131.1_g00006.1, Sme2.5_02132.1_g00008.1, Sme2.5_02132.1_g00009.1, Sme2.5_02140.1_g00001.1, Sme2.5_02144.1_g00002.1, Sme2.5_02148.1_g00002.1, Sme2.5_02148.1_g00003.1, Sme2.5_02148.1_g00004.1, Sme2.5_02154.1_g00001.1,
Sme2.5_02156.1_g00005.1, Sme2.5_02157.1_g00006.1, Sme2.5_02175.1_g00007.1, Sme2.5_02183.1_g00003.1, Sme2.5_02195.1_g00012.1, Sme2.5_02198.1_g00007.1, Sme2.5_02198.1_g00008.1, Sme2.5_02210.1_g00001.1, Sme2.5_02214.1_g00002.1, Sme2.5_02218.1_g00002.1, Sme2.5_02225.1_g00002.1, Sme2.5_02232.1_g00005.1, Sme2.5_02233.1_g00012.1, Sme2.5_02258.1_g00010.1, Sme2.5_02267.1_g00009.1, Sme2.5_02273.1_g00001.1, Sme2.5_02284.1_g00007.1, Sme2.5_02285.1_g00001.1, Sme2.5_02290.1_g00002.1, Sme2.5_02298.1_g00009.1, Sme2.5_02307.1_g00001.1, Sme2.5_02308.1_g00008.1, Sme2.5_02311.1_g00005.1, Sme2.5_02316.1_g00003.1, Sme2.5_02319.1_g00007.1,
Sme2.5_02319.1_g00008.1, Sme2.5_02324.1_g00007.1, Sme2.5_02328.1_g00005.1, Sme2.5_02330.1_g00010.1, Sme2.5_02333.1_g00002.1, Sme2.5_02334.1_g00007.1, Sme2.5_02342.1_g00007.1, Sme2.5_02355.1_g00005.1, Sme2.5_02362.1_g00003.1, Sme2.5_02364.1_g00010.1, Sme2.5_02368.1_g00005.1, Sme2.5_02369.1_g00001.1, Sme2.5_02372.1_g00001.1, Sme2.5_02377.1_g00009.1, Sme2.5_02391.1_g00003.1, Sme2.5_02393.1_g00004.1, Sme2.5_02398.1_g00004.1, Sme2.5_02398.1_g00009.1, Sme2.5_02401.1_g00006.1, Sme2.5_02409.1_g00001.1, Sme2.5_02409.1_g00005.1, Sme2.5_02416.1_g00004.1, Sme2.5_02416.1_g00008.1, Sme2.5_02420.1_g00017.1, Sme2.5_02437.1_g00003.1,
Sme2.5_02437.1_g00011.1, Sme2.5_02445.1_g00007.1, Sme2.5_02446.1_g00007.1, Sme2.5_02446.1_g00008.1, Sme2.5_02450.1_g00002.1, Sme2.5_02450.1_g00003.1, Sme2.5_02450.1_g00004.1, Sme2.5_02460.1_g00006.1, Sme2.5_02466.1_g00006.1, Sme2.5_02470.1_g00007.1, Sme2.5_02476.1_g00003.1, Sme2.5_02477.1_g00002.1, Sme2.5_02485.1_g00004.1, Sme2.5_02487.1_g00001.1, Sme2.5_02488.1_g00004.1, Sme2.5_02513.1_g00005.1, Sme2.5_02517.1_g00010.1, Sme2.5_02523.1_g00005.1, Sme2.5_02533.1_g00003.1, Sme2.5_02533.1_g00004.1, Sme2.5_02539.1_g00002.1, Sme2.5_02550.1_g00002.1, Sme2.5_02550.1_g00004.1, Sme2.5_02559.1_g00005.1, Sme2.5_02587.1_g00015.1,
Sme2.5_02589.1_g00003.1, Sme2.5_02597.1_g00003.1, Sme2.5_02610.1_g00003.1, Sme2.5_02618.1_g00005.1, Sme2.5_02620.1_g00005.1, Sme2.5_02654.1_g00002.1, Sme2.5_02661.1_g00006.1, Sme2.5_02666.1_g00007.1, Sme2.5_02667.1_g00004.1, Sme2.5_02668.1_g00003.1, Sme2.5_02689.1_g00004.1, Sme2.5_02693.1_g00004.1, Sme2.5_02699.1_g00007.1, Sme2.5_02699.1_g00015.1, Sme2.5_02703.1_g00009.1, Sme2.5_02707.1_g00009.1, Sme2.5_02708.1_g00010.1, Sme2.5_02713.1_g00004.1, Sme2.5_02720.1_g00003.1, Sme2.5_02720.1_g00005.1, Sme2.5_02723.1_g00008.1, Sme2.5_02726.1_g00007.1, Sme2.5_02728.1_g00001.1, Sme2.5_02730.1_g00010.1, Sme2.5_02734.1_g00001.1,
Sme2.5_02735.1_g00005.1, Sme2.5_02736.1_g00005.1, Sme2.5_02745.1_g00006.1, Sme2.5_02746.1_g00002.1, Sme2.5_02746.1_g00003.1, Sme2.5_02760.1_g00005.1, Sme2.5_02762.1_g00002.1, Sme2.5_02762.1_g00003.1, Sme2.5_02763.1_g00008.1, Sme2.5_02780.1_g00003.1, Sme2.5_02787.1_g00001.1, Sme2.5_02791.1_g00003.1, Sme2.5_02791.1_g00004.1, Sme2.5_02811.1_g00003.1, Sme2.5_02818.1_g00011.1, Sme2.5_02818.1_g00012.1, Sme2.5_02829.1_g00009.1, Sme2.5_02845.1_g00012.1, Sme2.5_02845.1_g00013.1, Sme2.5_02845.1_g00014.1, Sme2.5_02847.1_g00004.1, Sme2.5_02848.1_g00001.1, Sme2.5_02848.1_g00002.1, Sme2.5_02855.1_g00001.1, Sme2.5_02857.1_g00004.1,
Sme2.5_02865.1_g00003.1, Sme2.5_02876.1_g00004.1, Sme2.5_02884.1_g00004.1, Sme2.5_02888.1_g00001.1, Sme2.5_02903.1_g00003.1, Sme2.5_02907.1_g00006.1, Sme2.5_02926.1_g00003.1, Sme2.5_02927.1_g00011.1, Sme2.5_02948.1_g00009.1, Sme2.5_02952.1_g00002.1, Sme2.5_02953.1_g00004.1, Sme2.5_02960.1_g00002.1, Sme2.5_02962.1_g00001.1, Sme2.5_02985.1_g00005.1, Sme2.5_02995.1_g00001.1, Sme2.5_03024.1_g00006.1, Sme2.5_03037.1_g00006.1, Sme2.5_03039.1_g00007.1, Sme2.5_03046.1_g00001.1, Sme2.5_03053.1_g00005.1, Sme2.5_03066.1_g00001.1, Sme2.5_03071.1_g00007.1, Sme2.5_03071.1_g00010.1, Sme2.5_03071.1_g00011.1, Sme2.5_03077.1_g00005.1,
Sme2.5_03078.1_g00008.1, Sme2.5_03088.1_g00001.1, Sme2.5_03100.1_g00001.1, Sme2.5_03110.1_g00012.1, Sme2.5_03110.1_g00018.1, Sme2.5_03118.1_g00010.1, Sme2.5_03136.1_g00007.1, Sme2.5_03140.1_g00007.1, Sme2.5_03145.1_g00003.1, Sme2.5_03147.1_g00002.1, Sme2.5_03157.1_g00004.1, Sme2.5_03157.1_g00008.1, Sme2.5_03157.1_g00009.1, Sme2.5_03167.1_g00002.1, Sme2.5_03178.1_g00002.1, Sme2.5_03193.1_g00001.1, Sme2.5_03197.1_g00007.1, Sme2.5_03213.1_g00009.1, Sme2.5_03222.1_g00001.1, Sme2.5_03222.1_g00002.1, Sme2.5_03222.1_g00007.1, Sme2.5_03228.1_g00003.1, Sme2.5_03259.1_g00003.1, Sme2.5_03262.1_g00001.1, Sme2.5_03265.1_g00001.1,
Sme2.5_03294.1_g00004.1, Sme2.5_03297.1_g00006.1, Sme2.5_03297.1_g00007.1, Sme2.5_03311.1_g00002.1, Sme2.5_03329.1_g00006.1, Sme2.5_03330.1_g00003.1, Sme2.5_03333.1_g00007.1, Sme2.5_03337.1_g00004.1, Sme2.5_03351.1_g00002.1, Sme2.5_03362.1_g00003.1, Sme2.5_03362.1_g00004.1, Sme2.5_03376.1_g00002.1, Sme2.5_03381.1_g00003.1, Sme2.5_03389.1_g00001.1, Sme2.5_03390.1_g00001.1, Sme2.5_03400.1_g00002.1, Sme2.5_03425.1_g00007.1, Sme2.5_03432.1_g00007.1, Sme2.5_03438.1_g00002.1, Sme2.5_03460.1_g00004.1, Sme2.5_03463.1_g00013.1, Sme2.5_03466.1_g00002.1, Sme2.5_03474.1_g00007.1, Sme2.5_03476.1_g00005.1, Sme2.5_03480.1_g00002.1,
Sme2.5_03490.1_g00005.1, Sme2.5_03493.1_g00003.1, Sme2.5_03494.1_g00001.1, Sme2.5_03497.1_g00007.1, Sme2.5_03529.1_g00011.1, Sme2.5_03555.1_g00003.1, Sme2.5_03557.1_g00001.1, Sme2.5_03559.1_g00003.1, Sme2.5_03560.1_g00003.1, Sme2.5_03560.1_g00004.1, Sme2.5_03561.1_g00001.1, Sme2.5_03563.1_g00004.1, Sme2.5_03567.1_g00007.1, Sme2.5_03614.1_g00007.1, Sme2.5_03645.1_g00002.1, Sme2.5_03650.1_g00001.1, Sme2.5_03669.1_g00006.1, Sme2.5_03671.1_g00002.1, Sme2.5_03678.1_g00015.1, Sme2.5_03678.1_g00016.1, Sme2.5_03686.1_g00006.1, Sme2.5_03692.1_g00002.1, Sme2.5_03694.1_g00005.1, Sme2.5_03742.1_g00001.1, Sme2.5_03752.1_g00002.1
